EMBL GEMs Marinactinospora thermotolerans DSM 45154: Glutamate metabolism
Organism: Marinactinospora thermotolerans DSM 45154
5 reactions and 6 genes.
The model file names no subsystems; reactions are grouped by the subsystem or pathway that their identifiers have in BiGG, VMH, KEGG or MetaCyc, so a group may be only a fragment of its pathway.

reaction | equation | compartment | EC | gene rule | PMID
GLNS: Glutamine synthetase | ATP + L-Glutamate + Ammonium → ADP + L-Glutamine + H+ + Phosphate | cytosol | 6.3.1.2 | WP_078760077.1 | -
GLUN: Glutaminase | L-Glutamine + H2O → L-Glutamate + Ammonium | cytosol | 6.3.5.5 | WP_078761292.1 | -
GLUDxi: Glutamate dehydrogenase  NAD | L-Glutamate + H2O + NAD+ → 2-Oxoglutarate + H+ + NADH + Ammonium | cytosol | 1.4.1.4 | WP_078761581.1 | -
GLUDy: Glutamate dehydrogenase (NADP) | L-Glutamate + H2O + NADP+ ⇌ 2-Oxoglutarate + H+ + NADPH + Ammonium | cytosol | 1.4.1.4 | WP_078759741.1 | -
GLUSy: Glutamate synthase (NADPH) | 2-Oxoglutarate + L-Glutamine + H+ + NADPH → 2 L-Glutamate + NADP+ | cytosol | 1.4.1.13 | WP_078759888.1 and WP_078759889.1 | -